Nucleotide metabolism > purines > ribonucleotide (RN) anabolism > glycinamide RN transformylase
Phyllostachys edulis, MapMan bin assignment (PLAZA 5.0)

Identifier: 6.1.1.3
Parent bin: Nucleotide metabolism > purines > ribonucleotide (RN) anabolism

Genes assigned to this bin (3):
- PH02Gene07538
- PH02Gene31166
- PH02Gene37793
